A KEGG organism pathway
Organism: Alnus glutinosa (common alder) (Eukaryotes > Plants > Eudicots > Birch family)
Genes are placed on KEGG's reference pathway by orthology. The organism may not use every step.

Genes
  133866535: single-stranded DNA-binding protein, mitochondrial [K03111]
  133875614: DNA polymerase I A, chloroplastic/mitochondrial [K02335; EC 2.7.7.7]
  133854169: replication protein A 70 kDa DNA-binding subunit A-like [K07466]
  133857112: replication protein A 70 kDa DNA-binding subunit A [K07466]
  133875465: replication protein A 70 kDa DNA-binding subunit B [K07466]
  133862543: uncharacterized protein LOC133862543 [K04802]
  133862744: proliferating cell nuclear antigen-like [K04802]
  133876991: proliferating cell nuclear antigen [K04802]
  133878801: DNA replication ATP-dependent helicase/nuclease JHS1 [K10742; EC 5.6.2.3, 3.1.-.-]
  133863570: flap endonuclease 1 isoform X1 [K04799; EC 3.1.-.-]
  133878292: DNA ligase 1 [K10747; EC 6.5.1.1, 6.5.1.6, 6.5.1.7]
  133864961: DNA polymerase alpha catalytic subunit [K02320; EC 2.7.7.7]
  133865235: uncharacterized protein LOC133865235 [K02321]
  133854510: uncharacterized protein LOC133854510 [K02684; EC 2.7.7.102]
  133858378: probable DNA primase large subunit [K02685]
  133857950: DNA polymerase delta catalytic subunit [K02327; EC 2.7.7.7]
  133873481: DNA polymerase delta small subunit [K02328]
  133874660: uncharacterized protein LOC133874660 isoform X1 [K03504]
  133860060: uncharacterized protein LOC133860060 [K03505]
  133878041: DNA polymerase epsilon catalytic subunit A-like [K02324; EC 2.7.7.7]
  133866964: DNA polymerase epsilon subunit B [K02325; EC 2.7.7.7]
  133878093: DNA polymerase II subunit B4 [K02326; EC 2.7.7.7]
  133863510: DNA replication licensing factor MCM2 [K02540; EC 5.6.2.3]
  133868526: DNA replication licensing factor MCM3 [K02541; EC 5.6.2.3]
  133880872: DNA replication licensing factor MCM4 [K02212; EC 5.6.2.3]
  133866518: DNA replication licensing factor MCM5 [K02209; EC 5.6.2.3]
  133868530: DNA replication licensing factor MCM6 [K02542; EC 5.6.2.3]
  133883100: DNA replication licensing factor MCM7 [K02210; EC 5.6.2.3]
  133871267: replication protein A 32 kDa subunit A-like [K10739]
  133871305: replication protein A 32 kDa subunit A-like isoform X1 [K10739]
  133871799: replication protein A 32 kDa subunit B [K10739]
  133871811: replication protein A 32 kDa subunit A-like isoform X1 [K10739]
  133872000: replication protein A 32 kDa subunit A-like [K10739]
  133872435: replication protein A 14 kDa subunit B [K10740]
  133877277: replication factor C subunit 1 isoform X1 [K10754]
  133853801: replication factor C subunit 2 [K10755]
  133867400: replication factor C subunit 2 [K10755]
  133862560: uncharacterized protein LOC133862560 [K10756]
  133867427: replication factor C subunit 3 [K10756]
  133874232: replication factor C subunit 3 isoform X1 [K10756]
  133880052: ribonuclease H2 subunit A isoform X1 [K10743; EC 3.1.26.4]
  133871142: uncharacterized protein LOC133871142 [K10744]
  133853981: uncharacterized protein LOC133853981 [K10745]

Name of this pathway: DNA replication - Alnus glutinosa (common alder)
KEGG pathway aglu03030
Class: Genetic Information Processing > Replication and repair
